LPS lipid A biosynthesis in Psychrobacter aquaticus CMS 56

Class: Bacterial outer membrane biogenesis. Proteins placed by automatic annotation (unreviewed entries).

Member: glucosamine-1-phosphate N-acetyltransferase (EC 2.3.1.157); UDP-N-acetylglucosamine diphosphorylase (EC 2.7.7.23). Genes: glmU (M917_0225, U4TEY7)
  alpha-D-glucosamine 1-phosphate + acetyl-CoA = N-acetyl-alpha-D-glucosamine 1-phosphate + CoA + H(+) [RHEA:13725]
  N-acetyl-alpha-D-glucosamine 1-phosphate + UTP + H(+) = UDP-N-acetyl-alpha-D-glucosamine + diphosphate [RHEA:13509]
Member: UDP-3-O-(3-hydroxymyristoyl)glucosamine N-acyltransferase (EC 2.3.1.191). Genes: lpxD (M917_2420, U4T8Q5)
  a UDP-3-O-[(3R)-3-hydroxyacyl]-alpha-D-glucosamine + a (3R)-hydroxyacyl-[ACP] = a UDP-2-N,3-O-bis[(3R)-3-hydroxyacyl]-alpha-D-glucosamine + holo-[ACP] + H(+) [RHEA:53836]
Member: lipid-A-disaccharide synthase (EC 2.4.1.182). Genes: lpxB (M917_2602, U4T6S5)
  a lipid X + a UDP-2-N,3-O-bis[(3R)-3-hydroxyacyl]-alpha-D-glucosamine = a lipid A disaccharide + UDP + H(+) [RHEA:67828]
